IMP biosynthesis via salvage pathway in Acinetobacter silvestris

Class: Purine metabolism. Proteins placed by automatic annotation (unreviewed entries).

Sub-pathway: IMP from hypoxanthine
Step 1 of 1: hypoxanthine phosphoribosyltransferase (EC 2.4.2.8). Genes: B9T28_14245 (A0A1Y3C8I8)
  IMP + diphosphate = hypoxanthine + 5-phospho-alpha-D-ribose 1-diphosphate [RHEA:17973]
  GMP + diphosphate = guanine + 5-phospho-alpha-D-ribose 1-diphosphate [RHEA:25424]
